# Flagellar assembly - Bordetella flabilis
KEGG pathway bfz02040
Organism: Bordetella flabilis (Prokaryotes > Bacteria > Betaproteobacteria > Bordetella)
The steps and any description are KEGG's general ones. This genome's genes are matched to them by orthology.
Class: Cellular Processes > Cell motility

## Genes
* BAU07_15195: flagellar hook-basal body complex protein FliE [K02408]
* BAU07_15200: flagellar M-ring protein FliF [K02409]
* BAU07_15205: flagellar motor switch protein FliG [K02410]
* BAU07_15210: flagellar assembly protein FliH [K02411]
* BAU07_15215: flagellar protein export ATPase FliI [K02412; EC 7.4.2.8]
* BAU07_15220: flagellar export protein FliJ [K02413]
* BAU07_15225: hypothetical protein [K02414]
* BAU07_15230: flagellar basal body protein FliL [K02415]
* BAU07_15235: flagellar motor switch protein FliM [K02416]
* BAU07_15240: flagellar motor switch protein FliN [K02417]
* BAU07_15245: flagellar biosynthetic protein FliO [K02418]
* BAU07_15250: flagellar biosynthetic protein FliP [K02419]
* BAU07_15255: EscS/YscS/HrcS family type III secretion system export apparatus protein [K02420]
* BAU07_15260: flagellar biosynthetic protein FliR [K02421]
* BAU07_15360: flagellar biosynthesis protein FlhA [K02400]
* BAU07_15365: flagellar biosynthesis protein FlhB [K02401]
* BAU07_15340: flagella basal body P-ring formation protein FlgA [K02386]
* BAU07_15335: flagellar basal-body rod protein FlgB [K02387]
* BAU07_15330: flagellar basal body rod protein FlgC [K02388]
* flgD (BAU07_15325): flagellar basal body rod modification protein [K02389]
* BAU07_15320: flagellar biosynthesis protein FlgE [K02390]
* flgF (BAU07_15315): flagellar biosynthesis protein FlgF [K02391]
* BAU07_15310: flagellar basal-body rod protein FlgG [K02392]
* BAU07_15305: flagellar basal body L-ring protein [K02393]
* BAU07_15300: flagellar biosynthesis protein FlgI [K02394]
* BAU07_15295: flagellar rod assembly protein/muramidase FlgJ [K02395]
* BAU07_15290: flagellar hook-associated protein FlgK [K02396]
* BAU07_15285: flagellar hook-associated protein 3 [K02397]
* BAU07_15435: flagellin [K02406]
* BAU07_15160: hypothetical protein [K02407]
* BAU07_15165: flagellar export chaperone FliS [K02422]
* BAU07_15170: flagellar assembly protein FliT [K02423]
* BAU07_13590: chemotaxis protein MotA [K02556]
* BAU07_15415: flagellar motor stator protein MotA [K02556]
* BAU07_13585: hypothetical protein [K02557]
* motB (BAU07_15410): flagellar motor protein MotB [K02557]
* BAU07_15345: flagellar biosynthesis anti-sigma factor FlgM [K02398]
* BAU07_15350: hypothetical protein [K02399]
* BAU07_06690: amino acid ABC transporter substrate-binding protein [K02424]
* BAU07_17300: RNA polymerase sigma factor RpoD [K03086]
* BAU07_15425: flagellar transcriptional activator FlhD [K02403]
* BAU07_26380: hypothetical protein [K02403]
* BAU07_15420: transcriptional regulator FlhC [K02402]
* BAU07_00530: RNA polymerase sigma-54 factor [K03092]
* BAU07_09590: RNA polymerase factor sigma-54 [K03092]
* BAU07_15430: RNA polymerase sigma factor FliA [K02405]

## Related pathways
* Bacterial chemotaxis; Bacterial secretion system
